Organism: [Clostridium] scindens ATCC 35704. Proteins placed by automatic annotation (unreviewed entries).

Other members. Genes: efp (HDCHBGLK_03547, B0N9C7)

Pathway: polypeptide chain elongation (protein biosynthesis) in [Clostridium] scindens ATCC 35704.
